Organism: Nocardioides euryhalodurans. Proteins placed by automatic annotation (unreviewed entries).

Sub-pathway: L-tryptophan from chorismate
Step 2 of 5: anthranilate phosphoribosyltransferase (EC 2.4.2.18). Genes: trpD (EXE57_19230, A0A4P7GPV7)
  N-(5-phospho-beta-D-ribosyl)anthranilate + diphosphate = 5-phospho-alpha-D-ribose 1-diphosphate + anthranilate [RHEA:11768]
Step 4 of 5: indole-3-glycerol-phosphate synthase (EC 4.1.1.48). Genes: trpC (EXE57_00300, A0A4V1BDE9)
  1-(2-carboxyphenylamino)-1-deoxy-D-ribulose 5-phosphate + H(+) = (1S,2R)-1-C-(indol-3-yl)glycerol 3-phosphate + CO2 + H2O [RHEA:23476]
Step 5 of 5: tryptophan synthase (EC 4.2.1.20). Genes: trpB (EXE57_00305, A0A4P7GGL9), trpA (EXE57_00310, A0A4P7GGP0)
  (1S,2R)-1-C-(indol-3-yl)glycerol 3-phosphate + L-serine = D-glyceraldehyde 3-phosphate + L-tryptophan + H2O [RHEA:10532]

Pathway: L-tryptophan biosynthesis (amino-acid biosynthesis) in Nocardioides euryhalodurans.
